Thiamine metabolism - Streptomyces poriferorum
KEGG pathway spof00730
Organism: Streptomyces poriferorum (Prokaryotes > Bacteria > Actinomycetota > Streptomyces)
The steps and any description are KEGG's general ones. This genome's genes are matched to them by orthology.
Class: Metabolism > Metabolism of cofactors and vitamins

Thiamine biosynthesis, prokaryotes, AIR (+ DXP/glycine) => TMP/TPP (module M00895, partly present)
1) Sulfur-carrier protein => Adenylyl-[sulfur-carrier protein]. Reaction R07459. No gene is listed for this step.
2) Adenylyl-[sulfur-carrier protein] => Thiocarboxy-[sulfur-carrier protein]. Reaction R07461. No gene is listed for this step.
3) New starting compound: Glycine => Iminoglycine. Glycine + Oxygen <=> Iminoglycine + Hydrogen peroxide (R07463, EC 1.4.3.19). Catalysed by glycine oxidase: thiO (P8A21_10100).
4) 1-Deoxy-D-xylulose 5-phosphate + Iminoglycine + Thiocarboxy-[sulfur-carrier protein] => 2-[(2R,5Z)-2-Carboxy-4-methylthiazol-5(2H)-ylidene]ethyl phosphate. 1-Deoxy-D-xylulose 5-phosphate + Iminoglycine + Thiocarboxy-[sulfur-carrier protein] <=> 2-[(2R,5Z)-2-Carboxy-4-methylthiazol-5(2H)-ylidene]ethyl phosphate + Sulfur-carrier protein + 2 H2O (R10247, EC 2.8.1.10). Catalysed by thiazole synthase: P8A21_10110.
5) 2-[(2R,5Z)-2-Carboxy-4-methylthiazol-5(2H)-ylidene]ethyl phosphate => 2-(2-Carboxy-4-methylthiazol-5-yl)ethyl phosphate. Reaction R09977. No gene is listed for this step.
6) New starting compound: Aminoimidazole ribotide => 4-Amino-2-methyl-5-(phosphooxymethyl)pyrimidine. Aminoimidazole ribotide + S-Adenosyl-L-methionine <=> 4-Amino-2-methyl-5-(phosphooxymethyl)pyrimidine + 5'-Deoxyadenosine + L-Methionine + Formate + CO (R03472, EC 4.1.99.17). Catalysed by phosphomethylpyrimidine synthase: thiC (P8A21_19915).
7) 4-Amino-2-methyl-5-(phosphooxymethyl)pyrimidine => 4-Amino-5-hydroxymethyl-2-methylpyrimidine diphosphate. ATP + 4-Amino-2-methyl-5-(phosphooxymethyl)pyrimidine <=> ADP + 4-Amino-5-hydroxymethyl-2-methylpyrimidine diphosphate (R04509, EC 2.7.4.7). Catalysed by hydroxymethylpyrimidine/phosphomethylpyrimidine kinase: thiD (P8A21_28825).
8) 4-Amino-5-hydroxymethyl-2-methylpyrimidine diphosphate + 2-(2-Carboxy-4-methylthiazol-5-yl)ethyl phosphate => Thiamin monophosphate. 4-Amino-5-hydroxymethyl-2-methylpyrimidine diphosphate + 2-(2-Carboxy-4-methylthiazol-5-yl)ethyl phosphate <=> Thiamin monophosphate + Diphosphate + CO2 (R10712, EC 2.5.1.3). Catalysed by thiamine-phosphate pyrophosphorylase: thiE (P8A21_10085).
9) Thiamin monophosphate => Thiamin diphosphate. ATP + Thiamin monophosphate <=> ADP + Thiamin diphosphate (R00617, EC 2.7.4.16). Catalysed by thiamine-monophosphate kinase: P8A21_28820.

Thiamine salvage pathway, HMP/HET => TMP (module M00899, partly present)
1) 5-(2-Hydroxyethyl)-4-methylthiazole => 4-Methyl-5-(2-phosphooxyethyl)thiazole. Reaction R04448. No gene is listed for this step.
2) New starting compound: 4-Amino-5-hydroxymethyl-2-methylpyrimidine => 4-Amino-2-methyl-5-(phosphooxymethyl)pyrimidine. ATP + 4-Amino-5-hydroxymethyl-2-methylpyrimidine <=> ADP + 4-Amino-2-methyl-5-(phosphooxymethyl)pyrimidine (R03471, EC 2.7.1.49). Catalysed by hydroxymethylpyrimidine/phosphomethylpyrimidine kinase: thiD.
3) 4-Amino-2-methyl-5-(phosphooxymethyl)pyrimidine => 4-Amino-5-hydroxymethyl-2-methylpyrimidine diphosphate. Reaction R04509 (thiD), as in step 7 of module M00895.
4) 4-Amino-5-hydroxymethyl-2-methylpyrimidine diphosphate + 4-Methyl-5-(2-phosphooxyethyl)thiazole => Thiamin monophosphate. 4-Amino-5-hydroxymethyl-2-methylpyrimidine diphosphate + 4-Methyl-5-(2-phosphooxyethyl)thiazole <=> Diphosphate + Thiamin monophosphate (R03223, EC 2.5.1.3). Catalysed by thiamine-phosphate pyrophosphorylase: thiE.

Further reactions
Thiamin monophosphate => Thiamine. Thiamin monophosphate + H2O <=> Thiamine + Orthophosphate (R02135, EC 3.1.3.100). Catalysed by ribosome biogenesis GTPase / thiamine phosphate phosphatase: rsgA (P8A21_26770), rsgA (P8A21_31915).
Thiamin diphosphate => Thiamin monophosphate. Thiamin diphosphate + H2O <=> Thiamin monophosphate + Orthophosphate (R00615, EC 3.6.1.-). Catalysed by ribosome biogenesis GTPase / thiamine phosphate phosphatase: rsgA.
Thiamin diphosphate => Thiamin triphosphate. Thiamin diphosphate + ADP <=> Thiamin triphosphate + AMP (R11319, EC 2.7.4.3). Catalysed by adenylate kinase: P8A21_24080.
D-Glyceraldehyde 3-phosphate + Pyruvate => 1-Deoxy-D-xylulose 5-phosphate. Pyruvate + D-Glyceraldehyde 3-phosphate <=> 1-Deoxy-D-xylulose 5-phosphate + CO2 (R05636, EC 2.2.1.7). Catalysed by 1-deoxy-D-xylulose-5-phosphate synthase: dxs (P8A21_31230), dxs (P8A21_35375).
[Enzyme]-cysteine + L-Cysteine => [Enzyme]-S-sulfanylcysteine. [Enzyme]-cysteine + L-Cysteine <=> [Enzyme]-S-sulfanylcysteine + L-Alanine (R07460, EC 2.8.1.7). Catalysed by cysteine desulfurase: P8A21_10330, P8A21_28200.
